MapMan bin: Protein biosynthesis > ribosome biogenesis
Species: Daucus carota
Database: MapMan bin assignment (PLAZA 5.0)
Identifier: 17.1
Parent bin: Protein biosynthesis
Child terms with annotated genes: Protein biosynthesis > ribosome biogenesis > rRNA biosynthesis (35); Protein biosynthesis > ribosome biogenesis > large ribosomal subunit (LSU) (158); Protein biosynthesis > ribosome biogenesis > small ribosomal subunit (SSU) (110); Protein biosynthesis > ribosome biogenesis > ribosome assembly (1)

Protein biosynthesis > ribosome biogenesis > rRNA biosynthesis (35):
- DCAR_000603
- DCAR_000720
- DCAR_002098
- DCAR_002571
- DCAR_002573
- DCAR_003150
- DCAR_003645
- DCAR_004727
- DCAR_005368
- DCAR_005490
- DCAR_006628
- DCAR_007109
- DCAR_007396
- DCAR_007397
- DCAR_007660
- DCAR_007811
- DCAR_012988
- DCAR_014174
- DCAR_016408
- DCAR_017055
- DCAR_017320
- DCAR_017989
- DCAR_019194
- DCAR_019543
- DCAR_019823
- DCAR_020218
- DCAR_020876
- DCAR_020982
- DCAR_021613
- DCAR_023453
- DCAR_023894
- DCAR_025277
- DCAR_026093
- DCAR_027042
- DCAR_029081

Protein biosynthesis > ribosome biogenesis > large ribosomal subunit (LSU) (158):
DCAR_025038, DCAR_012470, DCAR_003055, DCAR_001976, DCAR_017823, DCAR_006728, DCAR_000953, DCAR_002038, DCAR_020160, DCAR_018573, DCAR_024001, DCAR_031452, DCAR_012007, DCAR_026669, DCAR_001041, DCAR_011892, DCAR_013278, DCAR_006461, DCAR_014982, DCAR_017706, DCAR_010542, DCAR_006456, DCAR_016668, DCAR_024841, DCAR_020144,
DCAR_015796, DCAR_002861, DCAR_003035, DCAR_002583, DCAR_023026, DCAR_011035, DCAR_006669, DCAR_018123, DCAR_025189, DCAR_022738, DCAR_001331, DCAR_002836, DCAR_005593, DCAR_016548, DCAR_013561, DCAR_007007, DCAR_013384, DCAR_014443, DCAR_019834, DCAR_005791, DCAR_015000, DCAR_030373, DCAR_002837, DCAR_015235, DCAR_008693,
DCAR_016406, DCAR_020386, DCAR_017903, DCAR_005783, DCAR_025443, DCAR_007102, DCAR_011828, DCAR_027014, DCAR_000669, DCAR_026897, DCAR_015062, DCAR_024440, DCAR_019794, DCAR_008999, DCAR_009692, DCAR_024389, DCAR_012375, DCAR_001836, DCAR_012643, DCAR_000896, DCAR_027344, DCAR_027928, DCAR_015971, DCAR_011042, DCAR_017071,
DCAR_016458, DCAR_013995, DCAR_005124, DCAR_014031, DCAR_027327, DCAR_027560, DCAR_002034, DCAR_007187, DCAR_014576, DCAR_010653, DCAR_026372, DCAR_027148, DCAR_014878, DCAR_027691, DCAR_017070, DCAR_011251, DCAR_018015, DCAR_026527, DCAR_012193, DCAR_013663, DCAR_020219, DCAR_019159, DCAR_012635, DCAR_015244, DCAR_024262,
DCAR_018315, DCAR_012679, DCAR_009775, DCAR_026223, DCAR_008316, DCAR_004611, DCAR_000378, DCAR_027958, DCAR_022739, DCAR_021719, DCAR_007057, DCAR_000564, DCAR_025577, DCAR_021583, DCAR_010008, DCAR_017723, DCAR_012384, DCAR_018325, DCAR_012180, DCAR_023339, DCAR_006928, DCAR_032141, DCAR_030751, DCAR_017671, DCAR_011517,
DCAR_018684, DCAR_017890, DCAR_020398, DCAR_031643, DCAR_013374, DCAR_028864, DCAR_010684, DCAR_011132, DCAR_007485, DCAR_012396, DCAR_018117, DCAR_003761, DCAR_023459, DCAR_002849, DCAR_022504, DCAR_021523, DCAR_021805, DCAR_013090, DCAR_031568, DCAR_006149, DCAR_007607, DCAR_012179, DCAR_019614, DCAR_014616, DCAR_010010,
DCAR_000534, DCAR_006887, DCAR_026429, DCAR_008570, DCAR_014960, DCAR_019815, DCAR_029401, DCAR_003922

Protein biosynthesis > ribosome biogenesis > small ribosomal subunit (SSU) (110):
- DCAR_002270
- DCAR_025372
- DCAR_022184
- DCAR_008557
- DCAR_027247
- DCAR_017886
- DCAR_007602
- DCAR_020272
- DCAR_019312
- DCAR_000299
- DCAR_003662
- DCAR_020202
- DCAR_022602
- DCAR_018371
- DCAR_003859
- DCAR_007654
- DCAR_002684
- DCAR_013538
- DCAR_005349
- DCAR_014834
- DCAR_013722
- DCAR_024734
- DCAR_030530
- DCAR_001565
- DCAR_017730
- DCAR_009874
- DCAR_008346
- DCAR_031522
- DCAR_015366
- DCAR_003251
- DCAR_018426
- DCAR_027698
- DCAR_023786
- DCAR_032226
- DCAR_013408
- DCAR_016298
- DCAR_032108
- DCAR_032227
- DCAR_026667
- DCAR_025380
- DCAR_016871
- DCAR_001813
- DCAR_009424
- DCAR_020873
- DCAR_014963
- DCAR_020803
- DCAR_020613
- DCAR_013849
- DCAR_025913
- DCAR_031351
- DCAR_005486
- DCAR_015254
- DCAR_014521
- DCAR_019093
- DCAR_009057
- DCAR_011670
- DCAR_027405
- DCAR_010657
- DCAR_027277
- DCAR_024228
- DCAR_018885
- DCAR_026285
- DCAR_013032
- DCAR_028193
- DCAR_022656
- DCAR_006202
- DCAR_020879
- DCAR_028292
- DCAR_022091
- DCAR_019380
- DCAR_022874
- DCAR_022338
- DCAR_009312
- DCAR_017293
- DCAR_018425
- DCAR_016093
- DCAR_006045
- DCAR_012278
- DCAR_028023
- DCAR_020728
- DCAR_014578
- DCAR_018674
- DCAR_009684
- DCAR_013679
- DCAR_011737
- DCAR_013207
- DCAR_006732
- DCAR_030970
- DCAR_002727
- DCAR_005493
- DCAR_010215
- DCAR_012487
- DCAR_003011
- DCAR_013425
- DCAR_013596
- DCAR_026009
- DCAR_022519
- DCAR_014461
- DCAR_007758
- DCAR_003475
- DCAR_017189
- DCAR_009899
- DCAR_004529
- DCAR_002396
- DCAR_004814
- DCAR_020107
- DCAR_021510
- DCAR_015239
- DCAR_012822
- DCAR_003921

Protein biosynthesis > ribosome biogenesis > ribosome assembly (1):
DCAR_029712
